Clusters of the STRING functional association network
Organism: Nicotiana tabacum
Each line gives the genes, then the name.

LOC107760276, LOC107760693, LOC107765119, LOC107769329, LOC107769780, LOC107773253, LOC107774285, LOC107776932, LOC107777999, LOC107779626, LOC107781380, LOC107786915, LOC107786987, LOC107792032, LOC107793190, LOC107794662, LOC107798519, LOC107799671, LOC107806229, LOC107809436, LOC107810378, LOC107816139, LOC107817900, LOC107818923, LOC107822154, LOC107825748, LOC107830679 -> Smc5-Smc6 complex, and MAGE homology domain
LOC107760276, LOC107760693, LOC107769329, LOC107769780, LOC107774285, LOC107776932, LOC107777999, LOC107779626, LOC107781380, LOC107786915, LOC107786987, LOC107792032, LOC107793190, LOC107798519, LOC107799671, LOC107806229, LOC107809436, LOC107810378, LOC107817900, LOC107818923, LOC107825748, LOC107830679 -> Smc5-Smc6 complex, and MAGE homology domain
LOC107760693, LOC107769329, LOC107769780, LOC107774285, LOC107776932, LOC107777999, LOC107779626, LOC107781380, LOC107786915, LOC107786987, LOC107792032, LOC107793190, LOC107798519, LOC107809436, LOC107818923, LOC107825748, LOC107830679 -> Smc5-Smc6 complex
LOC107760693, LOC107769329, LOC107769780, LOC107774285, LOC107777999, LOC107779626, LOC107786915, LOC107793190, LOC107798519, LOC107818923, LOC107825748, LOC107830679 -> Smc5-Smc6 complex
LOC107760693, LOC107769780, LOC107774285, LOC107779626, LOC107798519, LOC107825748 -> Smc5-Smc6 complex
LOC107769329, LOC107777999, LOC107786915, LOC107793190, LOC107818923, LOC107830679 -> Smc5-Smc6 complex
LOC107764750, LOC107794459, LOC107797734, LOC107801395, LOC107808537, LOC107817879 -> ELM2 domain, and Pentapeptide repeats (9 copies)
LOC107759736, LOC107761107, LOC107763564, LOC107767217, LOC107767426, LOC107767854, LOC107767930, LOC107769260, LOC107769653, LOC107775515, LOC107775817, LOC107777419, LOC107777942, LOC107782023, LOC107782760, LOC107784606, LOC107785213, LOC107786522, LOC107786534, LOC107791414, LOC107793857, LOC107794380, LOC107797361, LOC107798409, LOC107799069, LOC107799978, LOC107801240, LOC107802689, LOC107804278, LOC107804942, LOC107806158, LOC107806663, LOC107807144, LOC107807136, LOC107807583, LOC107809255, LOC107809646, LOC107810129, LOC107810677, LOC107815862, LOC107816141, LOC107816375, LOC107819396, LOC107820058, LOC107820117, LOC107821932, LOC107822697, LOC107823977, LOC107826039, LOC107826943, LOC107827608, LOC107827781, LOC107829766, LOC107829718, LOC107831705, ubc2-1, LOC107803861 -> Mixed, incl. Synthesis of active ubiquitin: roles of E1 and E2 enzymes, and E3 ubiquitin-protein ligase HECTD1/TRIP12-like
LOC107759736, LOC107761107, LOC107763564, LOC107767217, LOC107767426, LOC107767854, LOC107767930, LOC107769260, LOC107769653, LOC107775515, LOC107775817, LOC107777942, LOC107782760, LOC107784606, LOC107785213, LOC107786522, LOC107786534, LOC107791414, LOC107793857, LOC107794380, LOC107797361, LOC107798409, LOC107799069, LOC107799978, LOC107801240, LOC107802689, LOC107804278, LOC107806158, LOC107806663, LOC107807144, LOC107807136, LOC107807583, LOC107809255, LOC107809646, LOC107810129, LOC107810677, LOC107815862, LOC107816375, LOC107819396, LOC107820058, LOC107820117, LOC107821932, LOC107823977, LOC107826039, LOC107826943, LOC107827608, LOC107827781, LOC107829766, LOC107829718, LOC107831705, ubc2-1, LOC107803861 -> Mixed, incl. Synthesis of active ubiquitin: roles of E1 and E2 enzymes, and E3 ubiquitin-protein ligase HECTD1/TRIP12-like
LOC107759736, LOC107761107, LOC107763564, LOC107767217, LOC107767854, LOC107767930, LOC107769260, LOC107769653, LOC107775817, LOC107782760, LOC107784606, LOC107785213, LOC107786522, LOC107786534, LOC107791414, LOC107793857, LOC107794380, LOC107797361, LOC107798409, LOC107799069, LOC107801240, LOC107802689, LOC107806663, LOC107807144, LOC107807583, LOC107809255, LOC107809646, LOC107810129, LOC107810677, LOC107815862, LOC107816375, LOC107819396, LOC107820058, LOC107821932, LOC107823977, LOC107826039, LOC107826943, LOC107827608, LOC107829766, LOC107829718, LOC107831705, ubc2-1, LOC107803861 -> Mixed, incl. E3 ubiquitin-protein ligase HECTD1/TRIP12-like, and Synthesis of active ubiquitin: roles of E1 and E2 enzymes
LOC107759736, LOC107761107, LOC107763564, LOC107767854, LOC107767930, LOC107769260, LOC107769653, LOC107775817, LOC107782760, LOC107784606, LOC107785213, LOC107786522, LOC107786534, LOC107791414, LOC107793857, LOC107797361, LOC107798409, LOC107799069, LOC107801240, LOC107802689, LOC107806663, LOC107807144, LOC107807583, LOC107809255, LOC107809646, LOC107810129, LOC107810677, LOC107816375, LOC107819396, LOC107820058, LOC107823977, LOC107826039, LOC107826943, LOC107829766, LOC107829718, ubc2-1, LOC107803861 -> Mixed, incl. E3 ubiquitin-protein ligase HECTD1/TRIP12-like, and Synthesis of active ubiquitin: roles of E1 and E2 enzymes
LOC107759736, LOC107767854, LOC107767930, LOC107769653, LOC107784606, LOC107786522, LOC107786534, LOC107791414, LOC107793857, LOC107798409, LOC107799069, LOC107802689, LOC107807144, LOC107810129, LOC107816375, LOC107819396, LOC107823977, LOC107803861 -> Mixed, incl. Ubiquitin-activating enzyme E1, and Ribosomal protein L40e
LOC107759736, LOC107767854, LOC107784606, LOC107786522, LOC107786534, LOC107791414, LOC107793857, LOC107799069, LOC107802689, LOC107810129, LOC107819396, LOC107823977, LOC107803861 -> Mixed, incl. Ribosomal protein L40e, and Ubiquitin-activating enzyme E1
LOC107759736, LOC107767854, LOC107799069, LOC107802689, LOC107810129 -> Ribosomal protein L40e, and S27a-like superfamily
LOC107786522, LOC107786534, LOC107791414, LOC107819396, LOC107823977 -> Mixed, incl. Ubiquitin-conjugating enzyme, and Nedd8-like ubiquitin
LOC107767930, LOC107769653, LOC107798409, LOC107807144, LOC107816375 -> Mixed, incl. Ubiquitin-activating enzyme E1, and E3 ubiquitin-protein ligase HECTD1/TRIP12-like
LOC107761107, LOC107763564, LOC107775817, LOC107782760, LOC107785213, LOC107797361, LOC107801240, LOC107806663, LOC107807583, LOC107809255, LOC107810677, LOC107820058, LOC107826943, LOC107829766, LOC107829718, ubc2-1 -> Mixed, incl. E3 ubiquitin-protein ligase UBR1-like, and E3 ubiquitin-protein ligase HECTD1/TRIP12-like
LOC107782760, LOC107785213, LOC107797361, LOC107801240, LOC107806663, LOC107807583, LOC107820058 -> Mixed, incl. F5/8 type C domain, and E3 ubiquitin-protein ligase UBR-like, C-terminal
LOC107761107, LOC107763564, LOC107775817, LOC107809255, LOC107810677, LOC107829766 -> Mixed, incl. Ubiquitin-activating enzyme E1, and E3 ubiquitin-protein ligase UBR1-like
LOC107767426, LOC107775515, LOC107777942, LOC107799978, LOC107806158, LOC107820117, LOC107827781 -> Mixed, incl. Mind bomb, SH3 repeat domain, and Ubiquitin-conjugating enzyme, active site
LOC107766185, LOC107783068, LOC107793416, LOC107793770, LOC107806064, LOC107810039, LOC107812668, LOC107816778 -> Histone ubiquitination
Fni3, Ubc13-2, LOC107759180, LOC107761315, LOC107762511, LOC107766688, LOC107769767, LOC107775245, LOC107775987, LOC107776491, LOC107788813, LOC107788958, LOC107788956, LOC107790696, LOC107790700, LOC107793006, LOC107793496, LOC107794743, LOC107795844, LOC107796639, LOC107798708, LOC107799066, LOC107810175, LOC107824081, LOC107824880, LOC107829201 -> Synthesis of active ubiquitin: roles of E1 and E2 enzymes, and Nuclease associated modular domain 3
LOC107759180, LOC107761315, LOC107762511, LOC107766688, LOC107769767, LOC107775987, LOC107788813, LOC107788958, LOC107788956, LOC107790700, LOC107793496, LOC107795844, LOC107799066, LOC107810175, LOC107824081, LOC107824880, LOC107829201 -> Synthesis of active ubiquitin: roles of E1 and E2 enzymes, and Nuclease associated modular domain 3
LOC107759180, LOC107761315, LOC107766688, LOC107775987, LOC107788958, LOC107788956, LOC107793496, LOC107810175, LOC107824081, LOC107824880, LOC107829201 -> Synthesis of active ubiquitin: roles of E1 and E2 enzymes, and Nuclease associated modular domain 3
LOC107759180, LOC107766688, LOC107775987, LOC107788956, LOC107810175 -> Cellular response to water deprivation, and Synthesis of active ubiquitin: roles of E1 and E2 enzymes
Fni3, Ubc13-2, LOC107775245, LOC107793006, LOC107796639, LOC107798708 -> Protein K63-linked ubiquitination, and Synthesis of active ubiquitin: roles of E1 and E2 enzymes
ATG8d, LOC107759393, LOC107760285, LOC107760752, LOC107761437, LOC107763829, LOC107765323, LOC107766892, LOC107767149, LOC107770369, LOC107772919, LOC107776402, LOC107780948, LOC107781766, LOC107782118, LOC107782797, LOC107783697, LOC107783768, LOC107784029, LOC107784732, LOC107785012, LOC107788509, LOC107788650, LOC107791306, LOC107793979, LOC107794104, LOC107794876, LOC107795347, LOC107797476, LOC107798286, LOC107805946, LOC107808988, LOC107811059, LOC107811268, LOC107812079, LOC107816895, LOC107822062, LOC107822672, LOC107824795, LOC107825543, LOC107825716, LOC107826276, LOC107827454, LOC107827692, LOC107827893, LOC107828388, LOC107829044, LOC107831249, TUQG3, RL40_TOBAC, PEX5 -> Mixed, incl. Ubiquitin associated domain, and Phosphatidylinositol 4-kinase gamma 1-8
ATG8d, LOC107759393, LOC107760752, LOC107761437, LOC107763829, LOC107765323, LOC107766892, LOC107767149, LOC107770369, LOC107772919, LOC107776402, LOC107780948, LOC107781766, LOC107782118, LOC107783697, LOC107784029, LOC107784732, LOC107785012, LOC107788509, LOC107788650, LOC107791306, LOC107794104, LOC107795347, LOC107797476, LOC107808988, LOC107811059, LOC107811268, LOC107812079, LOC107816895, LOC107822062, LOC107824795, LOC107825543, LOC107826276, LOC107827893, LOC107828388, LOC107829044, TUQG3, RL40_TOBAC, PEX5 -> Mixed, incl. Ubiquitin associated domain, and Next to BRCA1, central domain
ATG8d, LOC107759393, LOC107760752, LOC107761437, LOC107763829, LOC107765323, LOC107766892, LOC107767149, LOC107770369, LOC107772919, LOC107776402, LOC107780948, LOC107781766, LOC107783697, LOC107784029, LOC107784732, LOC107785012, LOC107788650, LOC107791306, LOC107794104, LOC107795347, LOC107797476, LOC107811059, LOC107816895, LOC107824795, LOC107826276, LOC107827893, LOC107828388, LOC107829044, TUQG3, RL40_TOBAC, PEX5 -> Mixed, incl. Heat shock chaperonin-binding motif., and Next to BRCA1, central domain
ATG8d, LOC107761437, LOC107765323, LOC107766892, LOC107767149, LOC107770369, LOC107772919, LOC107776402, LOC107780948, LOC107781766, LOC107783697, LOC107784732, LOC107785012, LOC107788650, LOC107791306, LOC107794104, LOC107797476, LOC107811059, LOC107816895, LOC107824795, LOC107826276, LOC107828388, LOC107829044, TUQG3, RL40_TOBAC, PEX5 -> Mixed, incl. Heat shock chaperonin-binding motif., and Next to BRCA1, central domain
ATG8d, LOC107765323, LOC107766892, LOC107767149, LOC107770369, LOC107772919, LOC107776402, LOC107780948, LOC107781766, LOC107785012, LOC107788650, LOC107791306, LOC107794104, LOC107824795, LOC107826276, LOC107828388, LOC107829044, TUQG3, RL40_TOBAC, PEX5 -> Mixed, incl. Next to BRCA1, central domain, and Ubiquilin
ATG8d, LOC107765323, LOC107770369, LOC107772919, LOC107781766, LOC107785012, LOC107791306, LOC107794104, LOC107826276, LOC107828388, TUQG3, RL40_TOBAC, PEX5 -> Mixed, incl. Next to BRCA1, central domain, and Peroxisome matrix targeting signal-1 binding
ATG8d, LOC107770369, LOC107772919, LOC107781766, LOC107791306, PEX5 -> Next to BRCA1, central domain, and Peroxisome matrix targeting signal-1 binding
LOC107765323, LOC107785012, LOC107794104, TUQG3, RL40_TOBAC -> Mixed, incl. S27a-like superfamily, and Ribosomal protein L40e
LOC107782118, LOC107788509, LOC107808988, LOC107811268, LOC107812079, LOC107822062 -> Linear polyubiquitin binding, and Phosphatidylinositol 4-kinase gamma 1-8
LOC107760285, LOC107794876, LOC107805946, LOC107825716, LOC107827692, LOC107831249 -> Mixed, incl. FYVE zinc finger, and Phosphatidylinositol 3- and 4-kinase
LOC107767158, LOC107794345, LOC107815220, LOC107820265, LOC107828868, LOC107831038 -> Protein Sip5/DA2, and UBC13-MMS2 complex
LOC107759199, LOC107759613, LOC107759896, LOC107760564, LOC107760891, LOC107761215, LOC107761283, LOC107763306, LOC107767670, LOC107768852, LOC107769413, LOC107770159, LOC107770370, LOC107770797, LOC107772335, LOC107774179, LOC107774324, LOC107776317, LOC107779387, LOC107780326, LOC107780255, LOC107780441, LOC107784887, LOC107788010, LOC107788242, LOC107790558, LOC107795942, LOC107797933, LOC107800932, LOC107803597, LOC107805235, LOC107807237, LOC107810311, LOC107815752, LOC107816950, LOC107823129, LOC107824015, LOC107824680, LOC107825351, LOC107828327, LOC107828906, LOC107829733, LOC107829841 -> COP9 signalosome, and Regulation of DNA damage checkpoint
LOC107759199, LOC107759613, LOC107759896, LOC107760564, LOC107760891, LOC107761215, LOC107761283, LOC107763306, LOC107767670, LOC107768852, LOC107769413, LOC107770159, LOC107770370, LOC107770797, LOC107774179, LOC107774324, LOC107776317, LOC107780326, LOC107780255, LOC107780441, LOC107784887, LOC107788242, LOC107790558, LOC107795942, LOC107797933, LOC107803597, LOC107807237, LOC107810311, LOC107815752, LOC107816950, LOC107823129, LOC107824015, LOC107824680, LOC107825351, LOC107828327, LOC107828906, LOC107829733, LOC107829841 -> COP9 signalosome, and DNA damage-binding protein 2
LOC107759199, LOC107759613, LOC107759896, LOC107760564, LOC107760891, LOC107761215, LOC107761283, LOC107763306, LOC107767670, LOC107768852, LOC107769413, LOC107770159, LOC107770370, LOC107770797, LOC107774179, LOC107774324, LOC107780255, LOC107780441, LOC107784887, LOC107788242, LOC107790558, LOC107797933, LOC107803597, LOC107807237, LOC107815752, LOC107816950, LOC107823129, LOC107824680, LOC107825351, LOC107828327, LOC107828906, LOC107829733, LOC107829841 -> COP9 signalosome, and DNA damage-binding protein 2
